A KEGG organism pathway
Organism: Ferrigenium straubiae (Prokaryotes > Bacteria > Betaproteobacteria > Ferrigenium)
Derived from the reference map by orthology, which does not show that the pathway is active here.
Only part of this genome's gene assignments is listed here.

Genes:
- rho (ACRRNM_03120): transcription termination factor Rho [K03628]
- dnaK (ACRRNM_04720): molecular chaperone DnaK [K04043]
- groL (ACRRNM_09905): chaperonin GroEL [K04077; EC 5.6.1.7]

Name of this pathway: RNA degradation - Ferrigenium straubiae
KEGG pathway fst03018
Class: Genetic Information Processing > Folding, sorting and degradation
